Organism: Coffea canephora
Source: MapMan bin assignment (PLAZA 5.0)

Genes assigned to this bin (4):
Cc08_g12640, Cc05_g00620, Cc02_g03130, Cc00_g24600

MapMan bin: Cell wall organisation > lignin > monolignol biosynthesis > Cyt-P450 hydroxylase scaffold protein (MSBP)
Identifier: 21.6.1.9
Parent bin: Cell wall organisation > lignin > monolignol biosynthesis
